Fatty acid biosynthesis in Lentihominibacter hominis
Subsystem of 2763645.3 (emmamglass/ProbioticsAndWomensHealth), a genome-scale metabolic model of Lentihominibacter hominis. It holds 35 reactions and 18 genes.
The model file names no subsystems; reactions are grouped by the subsystem or pathway that their identifiers have in BiGG, VMH, KEGG or MetaCyc, so a group may be only a fragment of its pathway.
The model names genes by KEGG entries, such as trm:JO41_12005. These are probably homologs, not this organism's own genes.

1. Fatty-Acid Synthase, EC 2.3.1.85, 2.3.1.86, 4.2.1.58
   (R)-3-Hydroxyoctanoyl-[acyl-carrier protein] ⇌ (2E)-Octenoyl-[acp] + H2O  (cytosol)
   Genes: trm:JO41_12005 or amij:EQM06_11515

2. Trans Oct-2-Enoyl-[Acp] Reductase, EC 1.3.1.9, 2.3.1.86
   NAD + Octanoyl-ACP ⇌ NADH + H+ + (2E)-Octenoyl-[acp]  (cytosol)
   Genes: amic:Ami3637_09270

3. Fatty-Acid Synthase, EC 2.3.1.85, 2.3.1.86, 4.2.1.58
   D-3-Hydroxyhexanoyl-[acp] ⇌ (2E)-Hexenoyl-[acp] + H2O  (cytosol)
   Genes: trm:JO41_12005 or amij:EQM06_11515

4. Trans Hex-2-Enoyl-[Acp]-Reductase, EC 1.3.1.9, 2.3.1.86
   NAD + Hexanoyl-ACP ⇌ NADH + H+ + (2E)-Hexenoyl-[acp]  (cytosol)
   Genes: amic:Ami3637_09270

5. Fatty-Acid Synthase, EC 2.3.1.85, 2.3.1.86, 4.2.1.58
   (R)-3-Hydroxydecanoyl-[acyl-carrier protein] ⇌ (2E)-Decenoyl-[acp] + H2O + H+  (cytosol)
   Genes: trm:JO41_12005 or amij:EQM06_11515

6. 2enoyl-acp reductase (c10:0), EC 1.3.1.9, 2.3.1.86
   NAD + Decanoyl-ACP ⇌ NADH + 2 H+ + (2E)-Decenoyl-[acp]  (cytosol)
   Genes: amic:Ami3637_09270

7. Crotonoyl-[Acyl-Carrier-Protein] Hydratase, EC 4.2.1.58
   (R)-3-Hydroxybutanoyl-[acyl-carrier protein] ⇌ But-2-enoyl-[acyl-carrier protein] + H2O  (cytosol)
   Genes: trm:JO41_12005 or amij:EQM06_11515

8. 2enoyl-acp reductase (c4:0), EC 1.3.1.9, 2.3.1.86
   NAD + Butyryl-ACP ⇌ NADH + 2 H+ + But-2-enoyl-[acyl-carrier protein]  (cytosol)
   Genes: amic:Ami3637_09270

9. Fatty-Acid Synthase, EC 2.3.1.85, 2.3.1.86, 4.2.1.58
   D-3-Hydroxydodecanoyl-[acp] ⇌ (2E)-Dodecenoyl-[acp] + H2O  (cytosol)
   Genes: trm:JO41_12005 or amij:EQM06_11515

10. Trans Dodec-2-Enoyl-[Acp] Reductase, EC 1.3.1.9, 2.3.1.86
   NAD + Dodecanoyl-ACP ⇌ NADH + 2 H+ + (2E)-Dodecenoyl-[acp]  (cytosol)
   Genes: amic:Ami3637_09270

11. Fatty-Acid Synthase, EC 2.3.1.85, 2.3.1.86, 4.2.1.59
   HMA ⇌ (2E)-Tetradecenoyl-[acp] + H2O  (cytosol)
   Genes: trm:JO41_12005 or amij:EQM06_11515

12. C-acyltransferase(decarboxylating, oxoacyl- and enoyl-reducing), EC 1.3.1.9, 2.3.1.86
   NAD + Myristoyl-ACP ⇌ NADH + 2 H+ + (2E)-Tetradecenoyl-[acp]  (cytosol)
   Genes: amic:Ami3637_09270

13. Fatty-Acid Synthase, EC 2.3.1.85, 2.3.1.86, 4.2.1.61
   R-3-hydroxypalmitoyl-acyl-carrierprotein- + 2 H+ ⇌ (2E)-Hexadecenoyl-[acp] + H2O  (cytosol)
   Genes: trm:JO41_12005 or amij:EQM06_11515

14. 2enoyl-acp reductase (c16:0), EC 1.3.1.9, 2.3.1.86
   NAD + hexadecanoyl-acp ⇌ NADH + H+ + (2E)-Hexadecenoyl-[acp]  (cytosol)
   Genes: amic:Ami3637_09270

15. (3R)-3-Hydroxypalmitoyl-[acyl-carrier-protein]:NADP+ oxidoreductase, EC 1.1.1.100, 2.3.1.85, 2.3.1.86
   NADP + 2 H+ + R-3-hydroxypalmitoyl-acyl-carrierprotein- ⇌ 3-oxohexadecanoyl-acp + NADPH  (cytosol)
   Genes: amij:EQM06_11525 or dalk:DSCA_04410

16. 3-oxoacyl-[acyl-carrier-protein] synthase, EC 2.3.1.179, 2.3.1.180, 2.3.1.41
   Myristoyl-ACP + Malonyl-acyl-carrierprotein- ⇌ CO2 + 3-oxohexadecanoyl-acp + ACP  (cytosol)
   Genes: abut:Ami103574_14880 or dfi:AXF13_02840

17. 3-oxo-hexanoyl-[acyl-carrier protein] synthase, EC 2.3.1.179, 2.3.1.180, 2.3.1.41
   Butyryl-ACP + Malonyl-acyl-carrierprotein- ⇌ ACP + CO2 + 3-Oxohexanoyl-[acp]  (cytosol)
   Genes: abut:Ami103574_14880 or dfi:AXF13_02840

18. 3-Hydroxyhexanoyl-[Acyl-Carrier Protein] Reductase, EC 1.1.1.100, 2.3.1.85, 2.3.1.86
   NADP + D-3-Hydroxyhexanoyl-[acp] ⇌ 3-Oxohexanoyl-[acp] + NADPH  (cytosol)
   Genes: amij:EQM06_11525 or dalk:DSCA_04410

19. 3-oxo-decanoyl-[acyl-carrier protein] synthase, EC 2.3.1.179, 2.3.1.180, 2.3.1.41
   Octanoyl-ACP + Malonyl-acyl-carrierprotein- ⇌ CO2 + 3-oxodecanoyl-acp + ACP  (cytosol)
   Genes: abut:Ami103574_14880 or dfi:AXF13_02840

20. (3R)-3-Hydroxydecanoyl-[acyl-carrier-protein]:NADP+ oxidoreductase, EC 1.1.1.100, 2.3.1.85, 2.3.1.86
   NADP + (R)-3-Hydroxydecanoyl-[acyl-carrier protein] ⇌ 3-oxodecanoyl-acp + NADPH + H+  (cytosol)
   Genes: amij:EQM06_11525 or dalk:DSCA_04410

21. Beta-Ketoacyl-Acp Synthetase, EC 2.3.1.179, 2.3.1.180, 2.3.1.41
   Dodecanoyl-ACP + Malonyl-acyl-carrierprotein- ⇌ CO2 + 3-oxotetradecanoyl-acp + ACP  (cytosol)
   Genes: abut:Ami103574_14880 or dfi:AXF13_02840

22. 3-Oxo-Meristoyl-[Acyl-Carrier Protein] Reductase, EC 1.1.1.100, 2.3.1.85, 2.3.1.86
   NADP + HMA ⇌ 3-oxotetradecanoyl-acp + NADPH  (cytosol)
   Genes: amij:EQM06_11525 or dalk:DSCA_04410

23. 3-oxo-octanoyl-[acyl-carrier protein] synthase, EC 2.3.1.179, 2.3.1.180, 2.3.1.41
   Hexanoyl-ACP + H+ + Malonyl-acyl-carrierprotein- ⇌ CO2 + 3-oxooctanoyl-acp + ACP  (cytosol)
   Genes: abut:Ami103574_14880 or dfi:AXF13_02840

24. (3R)-3-Hydroxyoctanoyl-[acyl-carrier-protein]:NADP+ oxidoreductase, EC 1.1.1.100, 2.3.1.85, 2.3.1.86
   NADP + (R)-3-Hydroxyoctanoyl-[acyl-carrier protein] ⇌ 3-oxooctanoyl-acp + NADPH + H+  (cytosol)
   Genes: amij:EQM06_11525 or dalk:DSCA_04410

25. Acetoacetyl-[Acyl-Carrier Protein] Synthase, EC 2.3.1.179, 2.3.1.180, 2.3.1.41
   Acetyl-ACP + Malonyl-acyl-carrierprotein- ⇌ CO2 + Acetoacetyl-ACP + ACP  (cytosol)
   Genes: abut:Ami103574_14880 or dfi:AXF13_02840

26. (3R)-3-Hydroxybutanoyl-[acyl-carrier protein]:NADP+ oxidoreductase, EC 1.1.1.100, 2.3.1.85, 2.3.1.86
   NADP + (R)-3-Hydroxybutanoyl-[acyl-carrier protein] ⇌ Acetoacetyl-ACP + NADPH  (cytosol)
   Genes: amij:EQM06_11525 or dalk:DSCA_04410

27. 3-oxo-dodecanoyl-[acyl-carrier protein] synthase, EC 2.3.1.179, 2.3.1.180, 2.3.1.41
   Decanoyl-ACP + Malonyl-acyl-carrierprotein- ⇌ CO2 + 3-oxododecanoyl-acp + ACP  (cytosol)
   Genes: abut:Ami103574_14880 or dfi:AXF13_02840

28. 3-Oxo-Dodecanoyl-[Acyl-Carrier Protein] Reductase, EC 1.1.1.100, 2.3.1.85, 2.3.1.86
   NADP + D-3-Hydroxydodecanoyl-[acp] ⇌ 3-oxododecanoyl-acp + NADPH  (cytosol)
   Genes: amij:EQM06_11525 or dalk:DSCA_04410

29. 3-Oxoacyl-[Acyl-Carrier-Protein] Synthase Homolog, EC 2.3.1.-, 2.3.1.179, 2.3.1.41
   hexadecanoyl-acp + H+ + Malonyl-acyl-carrierprotein- ⇌ 3-Oxostearoyl-[acp] + CO2 + ACP  (cytosol)
   Genes: abut:Ami103574_14880 or dfi:AXF13_02840

30. Fatty-Acyl-Acp Hydrolase (N-C8:0), EC 3.1.2.-, 3.1.2.14
   H2O + Octanoyl-ACP ⇌ octanoate + H+ + ACP  (cytosol)
   Genes: bacc:BRDCF_p758 or bpw:WESB_1170

31. Fatty-Acyl-Acp Hydrolase (N-C10:0), EC 3.1.2.-, 3.1.2.14
   H2O + Decanoyl-ACP ⇌ Decanoate + H+ + ACP  (cytosol)
   Genes: bacc:BRDCF_p758 or bpw:WESB_1170

32. 3.1.2.21-RXN, EC 3.1.2.14
   H2O + Dodecanoyl-ACP ⇌ ddca + H+ + ACP  (cytosol)
   Genes: bacc:BRDCF_p758 or bpw:WESB_1170

33. FabD, EC 2.3.1.39, 2.3.1.85, 2.3.1.86
   H+ + Malonyl-CoA + ACP ⇌ CoA + Malonyl-acyl-carrierprotein-  (cytosol)
   Genes: amij:EQM06_11530

34. Acyl-Coenzyme A Ligase, EC 6.2.1.3
   Palmitate + ATP + CoA → Palmitoyl-CoA + PPi + AMP + H+  (cytosol)
   Genes: amic:Ami3637_09670 or ele:Elen_2879 or tki:TKV_c09480 or bgm:CAL15_20670 or ruj:E5Z56_01025 or rch:RUM_11460 or amij:EQM06_10890

35. ACCOACr, EC 6.4.1.2
   ATP + Acetyl-CoA + H2CO3 → Malonyl-CoA + ADP + Phosphate + H+  (cytosol)
   Genes: nvr:FEJ81_11560

Genes: trm:JO41_12005, amij:EQM06_11515, amij:EQM06_11525, dalk:DSCA_04410, amic:Ami3637_09670, ele:Elen_2879, tki:TKV_c09480, bgm:CAL15_20670, ruj:E5Z56_01025, rch:RUM_11460, amij:EQM06_10890, abut:Ami103574_14880, dfi:AXF13_02840, bacc:BRDCF_p758, bpw:WESB_1170, nvr:FEJ81_11560, amij:EQM06_11530, amic:Ami3637_09270